# Lancefieldella parvula DSM 20469

Carbohydrate-active enzymes of this genome, by CAZy family (locus or protein name [GenBank protein]).
Taxonomy ID: 521095
Lineage: cellular organisms; Bacteria; Bacillati; Actinomycetota; Coriobacteriia; Coriobacteriales; Atopobiaceae; Lancefieldella; Lancefieldella parvula
Glycoside Hydrolases (GH) in 12 proteins; GlycosylTransferases (GT) in 17 proteins; Carbohydrate Esterases (CE) in 3 proteins; Carbohydrate-Binding Modules (CBM) in 4 proteins

GH1 (1): Apar_0078 [ACV50514.1]
GH2+CBM32 (1): Apar_0102 [ACV50538.1]
GH5 (1): Apar_1088 (fragment) [ACV51516.1]
GH13 (1): Apar_1336 [ACV51760.1]
GH25 (1): Apar_0305 [ACV50736.1]
GH77 (1): Apar_0608 [ACV51038.1]
GH170 (2): Apar_1197 [ACV51625.1]; Apar_1255 [ACV51680.1]
GT2 (5): Apar_0648 [ACV51078.1]; Apar_0835 [ACV51264.1]; Apar_1125 [ACV51553.1]; Apar_0997 [ACV51426.1]; Apar_1126 [ACV51554.1]
GT2+GT111+GT8 (1): Apar_1112 [ACV51540.1]
GT5 (1): Apar_1047 [ACV51475.1]
GT8 (1): Apar_0617 [ACV51047.1]
GT28 (1): Apar_0485 [ACV50916.1]
GT35 (2): Apar_0609 [ACV51039.1]; Apar_1050 [ACV51478.1]
GT51 (1): Apar_1010 [ACV51439.1]
GT119 (3): Apar_0484 [ACV50915.1]; Apar_0674 [ACV51103.1]; Apar_1344 [ACV51768.1]
CE7 (2): Apar_0930 [ACV51359.1]; Apar_0931 [ACV51360.1]
CE9 (1): Apar_1061 [ACV51489.1]
CBM34+GH13+GH77 (1): Apar_1046 [ACV51474.1]
CBM48+GH13 (1): Apar_1051 [ACV51479.1]
CBM66+GH32+CBM66 (1): Apar_1258 [ACV51683.1]